Glycerol degradation via glycerol kinase pathway in Listeria cornellensis FSL F6-0969

Class: Polyol metabolism. Proteins placed by automatic annotation (unreviewed entries).

Sub-pathway: sn-glycerol 3-phosphate from glycerol
Step 1 of 1: glycerol kinase (EC 2.7.1.30). Genes: glpK (PCORN_09457, W7BXM0)
  glycerol + ATP = sn-glycerol 3-phosphate + ADP + H(+) [RHEA:21644]

Sub-pathway: glycerone phosphate from sn-glycerol 3-phosphate (anaerobic route)
Step 1 of 1: glycerol-3-phosphate dehydrogenase (EC 1.1.5.3). Genes: PCORN_07905 (W7C124)
  a quinone + sn-glycerol 3-phosphate = dihydroxyacetone phosphate + a quinol [RHEA:18977]
